N-acetylneuraminate degradation in Kribbella voronezhensis

Class: Amino-sugar metabolism. Proteins placed by automatic annotation (unreviewed entries).

Sub-pathway: D-fructose 6-phosphate from N-acetylneuraminate
Step 3 of 5: N-acylglucosamine-6-phosphate 2-epimerase (EC 5.1.3.9). Genes: EV138_3306 (A0A4R7TCA8)
  an N-acyl-D-glucosamine 6-phosphate = an N-acyl-D-mannosamine 6-phosphate [RHEA:23932]
